Organism: Panicum hallii
Source: MapMan bin assignment (PLAZA 5.0)

Genes assigned to this bin (3):
- Pahal.2G204400
- Pahal.6G142600
- Pahal.6G255100

MapMan bin: Chromatin organisation > DNA methylation > RNA-independent DNA methylation > ASI1-AIPP1-EDM2 chromatin silencing regulator complex > component EDM2
Identifier: 12.5.2.5.3
Parent bin: Chromatin organisation > DNA methylation > RNA-independent DNA methylation > ASI1-AIPP1-EDM2 chromatin silencing regulator complex
